N(7)-methylguanine-tRNA biosynthesis in Oleiphilus messinensis

Class: tRNA modification. Proteins placed by automatic annotation (unreviewed entries).

Member: tRNA (guanine(46)-N(7))-methyltransferase (EC 2.1.1.33). Genes: trmB (OLMES_0942, A0A1Y0I499)
  guanosine(46) in tRNA + S-adenosyl-L-methionine = N(7)-methylguanosine(46) in tRNA + S-adenosyl-L-homocysteine [RHEA:42708]
